DAP12 signaling

Organism: Gallus gallus
Source: Reactome R-GGA-2424491

Inferred computationally, by protein orthology, from the curated human pathway; names of forms and residue numbers follow that pathway's proteins.

References, PMID: 15884055, 17110943, 17220916

Parent pathway: DAP12 interactions

Steps, following the curated links (steps without a link are placed after those that make their inputs):

Step 1. Recruitment of GADS:SLP-76 to p-5Y-LAT
Reaction: GADS:SLP76 [cytosol] + p-5Y-LAT:p-SHC1:GRB2:SOS1 [plasma membrane] -> p-5Y-LAT:p-SHC1:GRB2:SOS1:GADS:SLP76 [plasma membrane]
Where:
  GADS:SLP76 = complex of LCP2, GRAP2
  p-5Y-LAT:p-SHC1:GRB2:SOS1 = complex of p-SHC1:GRB2:SOS, Ghost homologue of p-5Y-LAT-2
  p-SHC1:GRB2:SOS = complex of phospho-SHC1(111-583) {O4'-phospho-L-tyrosine at 239, O4'-phospho-L-tyrosine at 240, O4'-phospho-L-tyrosine at 317}, GRB2-1:SOS1
  GRB2-1:SOS1 = complex of SOS1, GRB2-1
  p-5Y-LAT:p-SHC1:GRB2:SOS1:GADS:SLP76 = complex of GADS:SLP76, p-5Y-LAT:p-SHC1:GRB2:SOS1
References, PMID: 11607830, 11390650, 16467851, 12496416, 10021361, 15065860, 10224278
Leads to: step 2
Leads on, in another pathway, to: Phosphorylation of SLP-76 by p-SYK (in FCERI mediated MAPK activation)

Step 2. Recruitment of PLC-gamma to SLP-76 and p-5Y-LAT
Reaction: PLC gamma1,2 [cytosol] + p-5Y-LAT:p-SHC1:GRB2:SOS1:GADS:SLP76 [plasma membrane] -> p-5Y-LAT:p-SHC1:GRB2:SOS1:GADS:SLP76:PLCG [plasma membrane]
Where:
  PLC gamma1,2 = any of PLCG1, PLCG2
  p-5Y-LAT:p-SHC1:GRB2:SOS1:GADS:SLP76:PLCG = complex of PLC gamma1,2, p-5Y-LAT:p-SHC1:GRB2:SOS1:GADS:SLP76
References, PMID: 12640123, 12471105, 11390650, 9830044, 12496416, 10811803, 20484116, 15065860, 16081816

Step 3. Phosphorylation of PLC-gamma by p-BTK/p-SYK
Reaction: 4 ATP [cytosol] + p-5Y-LAT:GRB2:SOS1:GADS:p-3Y-SLP-76:PLCG:VAV:p-Y223,Y551-BTK [plasma membrane] -> 4 ADP [cytosol] + p-5Y-LAT:GRB2:SOS:GADS:p-3Y-SLP-76:p-2Y-BTK:VAV:p-PLCG [plasma membrane]
Enzyme or catalyst: p-5Y-LAT:GRB2:SOS1:GADS:p-3Y-SLP-76:PLCG:VAV:p-Y223,Y551-BTK [plasma membrane], protein tyrosine kinase activity (active unit: p-SYK,p-BTK) (EC 2.7.10.2)
Where:
  p-5Y-LAT:GRB2:SOS1:GADS:p-3Y-SLP-76:PLCG:VAV:p-Y223,Y551-BTK = complex of VAV2,VAV3, p-5Y-LAT:p-SHC1:GRB2:SOS1:GADS:p-Y113,Y128,Y145-SLP-76:PLCG, PIP3, p-Y223,Y551-BTK
  VAV2,VAV3 = any of VAV2, VAV3
  p-5Y-LAT:p-SHC1:GRB2:SOS1:GADS:p-Y113,Y128,Y145-SLP-76:PLCG = complex of PLC gamma1,2, GADS:p-Y113,Y128,Y145-SLP-76, p-5Y-LAT:p-SHC1:GRB2:SOS1
  GADS:p-Y113,Y128,Y145-SLP-76 = complex of phospho-LCP2, GRAP2
  phospho-LCP2: with O4'-phospho-L-tyrosine at 113, O4'-phospho-L-tyrosine at 128, O4'-phospho-L-tyrosine at 145
  PIP3 = 1-phosphatidyl-1D-myo-inositol 3,4,5-trisphosphate(7-)
  p-Y223,Y551-BTK: with O4'-phospho-L-tyrosine at 223, O4'-phospho-L-tyrosine at 551
  p-5Y-LAT:GRB2:SOS:GADS:p-3Y-SLP-76:p-2Y-BTK:VAV:p-PLCG = complex of VAV2,VAV3, PIP3, p-5Y-LAT:p-SHC1:GRB2:SOS1:GADS:p-Y113,Y128,Y145-SLP-76:p-PLCG, p-Y223,Y551-BTK
  p-5Y-LAT:p-SHC1:GRB2:SOS1:GADS:p-Y113,Y128,Y145-SLP-76:p-PLCG = complex of GADS:p-Y113,Y128,Y145-SLP-76, p-4Y-PLCG, p-5Y-LAT:p-SHC1:GRB2:SOS1
  p-4Y-PLCG = any of p-4Y-PLCG2, p-4Y-PLCG1
  p-4Y-PLCG2: with O4'-phospho-L-tyrosine at 753, O4'-phospho-L-tyrosine at 759, O4'-phospho-L-tyrosine at 1217, O4'-phospho-L-tyrosine at 1197
  p-4Y-PLCG1: with O4'-phospho-L-tyrosine at 472, O4'-phospho-L-tyrosine at 771, O4'-phospho-L-tyrosine at 783, O4'-phospho-L-tyrosine at 1253
References, PMID: 15184383, 1708307, 21659545, 8657103, 11507089
Leads to: step 4

Step 4. Release of p-PLCG1
Reaction: p-5Y-LAT:GRB2:SOS:GADS:p-3Y-SLP-76:p-2Y-BTK:VAV:p-PLCG -> p-5Y-LAT:GRB2:SOS:GADS:p-3Y-SLP-76:p-2Y-BTK:VAV + p-4Y-PLCG
Compartment: plasma membrane
Where:
  p-5Y-LAT:GRB2:SOS:GADS:p-3Y-SLP-76:p-2Y-BTK:VAV = complex of VAV2,VAV3, PIP3, GADS:p-Y113,Y128,Y145-SLP-76, p-Y223,Y551-BTK, p-5Y-LAT:p-SHC1:GRB2:SOS1
References, PMID: 11048639, 12911816, 2374928

Step 5. SOS mediated nucleotide exchange of RAS (SHC)
Reaction: GTP [cytosol] + p21 RAS:GDP [plasma membrane] -> p21 RAS:GTP [plasma membrane] + GDP [cytosol]
Enzyme or catalyst: p-5Y-LAT:p-SHC1:GRB2:SOS1 [plasma membrane], guanyl-nucleotide exchange factor activity (active unit: SOS1)
Where:
  p21 RAS:GDP = complex of mature p21 RAS, GDP
  mature p21 RAS = any of S-Farn-Me PalmS NRAS, S-Farn-Me-2xPalmS HRAS
  S-Farn-Me PalmS NRAS: with S-farnesyl-L-cysteine methyl ester at 186, S-palmitoyl-L-cysteine at 181
  S-Farn-Me-2xPalmS HRAS: with S-farnesyl-L-cysteine methyl ester at 186, S-palmitoyl-L-cysteine at 181, S-palmitoyl-L-cysteine at 184
  p21 RAS:GTP = complex of mature p21 RAS, GTP
References, PMID: 9690470

Step 6. Recruitment of VAV and BTK to p-SLP-76
Reaction: VAV2,VAV3 [cytosol] + PIP3 [plasma membrane] + p-5Y-LAT:p-SHC1:GRB2:SOS1:GADS:p-Y113,Y128,Y145-SLP-76:PLCG [plasma membrane] + BTK(2-659) [cytosol] -> p-5Y-LAT:GRB2:SOS1:GADS:p-Y113,Y128,Y145-SLP-76:PLCG:VAV:BTK:PIP3 [plasma membrane]
Where:
  p-5Y-LAT:GRB2:SOS1:GADS:p-Y113,Y128,Y145-SLP-76:PLCG:VAV:BTK:PIP3 = complex of VAV2,VAV3, PIP3, p-5Y-LAT:p-SHC1:GRB2:SOS1:GADS:p-Y113,Y128,Y145-SLP-76:PLCG, BTK(2-659)
References, PMID: 15365099, 10934226, 12640123, 21659545

Step 7. Activation of RAC1 by VAV2/3
Reaction: GTP [cytosol] + RAC1:GDP [cytosol] -> GDP [cytosol] + RAC1:GTP [plasma membrane]
Enzyme or catalyst: p-5Y-LAT:PLCG1:GADS:p-3Y-SLP-76:BTK:p-VAV [plasma membrane], guanyl-nucleotide exchange factor activity (active unit: p-Y172-VAV2,p-Y173-VAV3)
Where:
  RAC1:GDP = complex of GDP, RAC1
  RAC1:GTP = complex of GTP, RAC1
  p-5Y-LAT:PLCG1:GADS:p-3Y-SLP-76:BTK:p-VAV = complex of p-5Y-LAT:p-SHC1:GRB2:SOS1:GADS:p-Y113,Y128,Y145-SLP-76:PLCG, PIP3, BTK(2-659), p-Y172-VAV2,p-Y173-VAV3
  p-Y172-VAV2,p-Y173-VAV3 = any of phospho-VAV2, phospho-VAV3
  phospho-VAV2: with O4'-phospho-L-tyrosine at 172
  phospho-VAV3: with O4'-phospho-L-tyrosine at 173
References, PMID: 11094073, 10744696

Participating genes (13): BTK, GRAP2, GRB2, HRAS, LCP2, NRAS, PLCG1, PLCG2, RAC1, SHC1, SOS1, VAV2, VAV3